Pathway: Other glycan degradation - Streptococcus dentalis
KEGG pathway sden00511
Organism: Streptococcus dentalis (Prokaryotes > Bacteria > Bacilli > Streptococcus)
The steps and any description are KEGG's general ones. This genome's genes are matched to them by orthology.
Class: Metabolism > Glycan biosynthesis and metabolism

Genes:
* SM121_00295: family 20 glycosylhydrolase [K12373; EC 3.2.1.52]
* SM121_01225: beta-N-acetylhexosaminidase [K12373; EC 3.2.1.52]
* SM121_01235: alpha-mannosidase [K01191; EC 3.2.1.24]
* SM121_01525: alpha-L-fucosidase [K01206; EC 3.2.1.51]
